Cytoskeleton in muscle cells - Carya illinoinensis (pecan)
KEGG pathway cill04820
Organism: Carya illinoinensis (pecan) (Eukaryotes > Plants > Eudicots > Walnut family)
Derived from the reference map by orthology, which does not show that the pathway is active here.
Class: Cellular Processes > Cell motility

## Genes
122298499: LIM domain-containing protein PLIM2b-like [K09377]
122315473: LIM domain-containing protein WLIM1 [K09377]
122301461: LIM domain-containing protein WLIM2b-like [K09377]
122282996: LIM domain-containing protein WLIM1-like [K09377]
122289814: LIM domain-containing protein WLIM1-like [K09377]
122291750: LIM domain-containing protein WLIM2b [K09377]
122309235: LIM domain-containing protein WLIM1-like [K09377]
122317301: F-actin-capping protein subunit alpha isoform X1 [K10364]
122297636: probable F-actin-capping protein subunit beta [K10365]
122299421: probable F-actin-capping protein subunit beta [K10365]
122297319: enolase 1, chloroplastic [K01689; EC 4.2.1.11]
122279402: enolase 1 [K01689; EC 4.2.1.11]
122292236: cytosolic enolase 3 [K01689; EC 4.2.1.11]
122307441: enolase isoform X1 [K01689; EC 4.2.1.11]
122310927: AMP deaminase-like isoform X1 [K01490; EC 3.5.4.6]
122313604: AMP deaminase-like [K01490; EC 3.5.4.6]
122275788: AMP deaminase [K01490; EC 3.5.4.6]
122291824: SUN domain-containing protein 1-like [K19347]
122294351: SUN domain-containing protein 1-like [K19347]
